Transport, Outer Membrane Porin in Lysinimicrobium flavum NBRC 109391
Subsystem of EMBL GEMs Lysinimicrobium flavum NBRC 109391, a genome-scale metabolic model of Lysinimicrobium flavum NBRC 109391. It holds 40 reactions.
The model file names no subsystems; reactions are grouped by the subsystem or pathway that their identifiers have in BiGG, VMH, KEGG or MetaCyc, so a group may be only a fragment of its pathway.

1. LalaDgluMdap (tripeptide) transport via diffusion (extracellular to periplasm) (3PEPTtex)
   L-alanine-D-glutamate-meso-2,6-diaminoheptanedioate [extracellular space] <-> L-alanine-D-glutamate-meso-2,6-diaminoheptanedioate [periplasm]

2. Adenine transport via diffusion (extracellular to periplasm) (ADEtex)
   Adenine [extracellular space] <-> Adenine [periplasm]

3. AMP transport via diffusion (extracellular to periplasm) (AMPtex)
   AMP [extracellular space] <-> AMP [periplasm]

4. GlcNAc-anhMurNAc transport via diffusion (extracellular to periplasm) (ANHGMtex)
   N-Acetyl-D-glucosamine(anhydrous)N-Acetylmuramic acid [extracellular space] <-> N-Acetyl-D-glucosamine(anhydrous)N-Acetylmuramic acid [periplasm]

5. L-arabinose transport via diffusion (extracellular to periplasm) (ARBtex)
   L-Arabinose [extracellular space] <-> L-Arabinose [periplasm]

6. L-aspartate transport via diffusion (extracellular to periplasm) (ASPtex)
   L-Aspartate [extracellular space] <-> L-Aspartate [periplasm]

7. Calcium (Ca+2) transport via diffusion (extracellular to periplasm) (CA2tex), EC 3.6.3.8
   Calcium [extracellular space] <-> Calcium [periplasm]

8. Cadmium (Cd+2) transport via diffusion (extracellular to periplasm) (CD2tex)
   Cadmium [extracellular space] <-> Cadmium [periplasm]

9. L-Cysteinylglycine transport via diffusion (extracellular to periplasm) (CGLYtex)
   Cys-Gly [extracellular space] <-> Cys-Gly [periplasm]

10. Chloride (Cl-1) transport via diffusion (extracellular to periplasm) (CLtex)
   Chloride [extracellular space] <-> Chloride [periplasm]

11. CMP transport via diffusion (extracellular to periplasm) (CMPtex)
   CMP [extracellular space] <-> CMP [periplasm]

12. Cobalt (Co+2) transport via diffusion (extracellular to periplasm) (COBALT2tex)
   Co2+ [extracellular space] <-> Co2+ [periplasm]

13. Copper (Cu+2) transport via diffusion (extracellular to periplasm) (CU2tex)
   Cu2+ [extracellular space] <-> Cu2+ [periplasm]

14. L-cysteine transport via diffusion (extracellular to periplasm) (CYStex)
   L-Cysteine [extracellular space] <-> L-Cysteine [periplasm]

15. DAMP transport via diffusion (extracellular to periplasm) (DAMPtex)
   DAMP [extracellular space] <-> DAMP [periplasm]

16. Decanoate transport via diffusion (extracellular to periplasm) (DCAtex)
   Decanoate (n-C10:0) [extracellular space] <-> Decanoate (n-C10:0) [periplasm]

17. DCMP transport via diffusion (extracellular to periplasm) (DCMPtex)
   DCMP [extracellular space] <-> DCMP [periplasm]

18. DGMP transport via diffusion (extracellular to periplasm) (DGMPtex)
   DGMP [extracellular space] <-> DGMP [periplasm]

19. Deoxyguanosine transport via diffusion (extracellular to periplasm) (DGSNtex)
   Deoxyguanosine [extracellular space] <-> Deoxyguanosine [periplasm]

20. DTMP transport via diffusion (extracellular to periplasm) (DTMPtex)
   DTMP [extracellular space] <-> DTMP [periplasm]

21. Formaldehyde transport via diffusion (extracellular to periplasm) (FALDtex)
   Formaldehyde [extracellular space] <-> Formaldehyde [periplasm]

22. D-fructose transport via diffusion (extracellular to periplasm) (FRUtex)
   D-Fructose [extracellular space] <-> D-Fructose [periplasm]

23. Glycero-3-phosphoethanolamine transport via diffusion (extracellular to periplasm) (G3PEtex)
   Sn-Glycero-3-phosphoethanolamine [extracellular space] <-> Sn-Glycero-3-phosphoethanolamine [periplasm]

24. Glycerophoglycerol transport via diffusion (extracellular to periplasm) (G3PGtex)
   Glycerophosphoglycerol [extracellular space] <-> Glycerophosphoglycerol [periplasm]

25. L-glutamine transport via diffusion (extracellular to periplasm) (GLNtex)
   L-Glutamine [extracellular space] <-> L-Glutamine [periplasm]

26. H2O transport via diffusion (extracellular to periplasm) (H2Otex)
   H2O [extracellular space] <-> H2O [periplasm]
   Genes: none (spontaneous)

27. L-histidine transport via diffusion (extracellular to periplasm) (HIStex)
   L-Histidine [extracellular space] <-> L-Histidine [periplasm]

28. IMP transport via diffusion (extracellular to periplasm) (IMPtex)
   IMP [extracellular space] <-> IMP [periplasm]

29. Malate transport via diffusion (extracellular to periplasm) (MALtex)
   L-Malate [extracellular space] <-> L-Malate [periplasm]

30. Ammonia transport via diffusion (extracellular to periplasm) (NH4tex)
   Ammonium [extracellular space] <-> Ammonium [periplasm]
   Genes: none (spontaneous)

31. Octanoate transport via diffusion (extracellular to periplasm) (OCTAtex)
   Octanoate (n-C8:0) [extracellular space] <-> Octanoate (n-C8:0) [periplasm]

32. L-Prolinylglycine transport via diffusion (extracellular to periplasm) (PROGLYtex)
   L-Prolinylglycine [extracellular space] <-> L-Prolinylglycine [periplasm]

33. L-proline transport via diffusion (extracellular to periplasm) (PROtex)
   L-Proline [extracellular space] <-> L-Proline [periplasm]

34. Ribose transport via diffusion (extracellular to periplasm) (RIBtex)
   D-Ribose [extracellular space] <-> D-Ribose [periplasm]

35. Succinate transport via diffusion (extracellular to periplasm) (SUCCtex)
   Succinate [extracellular space] <-> Succinate [periplasm]

36. L-threonine transport via diffusion (extracellular to periplasm) (THRtex)
   L-Threonine [extracellular space] <-> L-Threonine [periplasm]

37. UMP transport via diffusion (extracellular to periplasm) (UMPtex)
   UMP [extracellular space] <-> UMP [periplasm]

38. Uracil transport via diffusion (extracellular to periplasm) (URAtex)
   Uracil [extracellular space] <-> Uracil [periplasm]

39. XMP transport via diffusion (extracellular to periplasm) (XMPtex)
   Xanthosine 5'-phosphate [extracellular space] <-> Xanthosine 5'-phosphate [periplasm]

40. Xanthosine transport via diffusion (extracellular to periplasm) (XTSNtex)
   Xanthosine [extracellular space] <-> Xanthosine [periplasm]